# RNA processing > organelle machinery > RNA modification > C-to-U RNA editing > PPR-type RNA editing factor activities > RNA editing factor (SLO2)

Organism: Helianthus annuus
Source: MapMan bin assignment (PLAZA 5.0)

Genes assigned to this bin (1):
- HanXRQChr10g0294091

Identifier: 16.11.3.3.4.2
Parent bin: RNA processing > organelle machinery > RNA modification > C-to-U RNA editing > PPR-type RNA editing factor activities
